One subsystem of AGORA2 Propionibacterium jensenii DSM 20535, a genome-scale metabolic model of Propionibacterium jensenii DSM 20535, version 2.01: 161 reactions and 111 genes (part 2 of 2).
Reactions are grouped by the subsystem they have in other AGORA2 strains.

77. hexanesulfonate transport via ABC system
   ATP [cytoplasm] + H2O [cytoplasm] + hexanesulfonate [extracellular] → ADP [cytoplasm] + H+ [cytoplasm] + hexanesulfonate [cytoplasm] + phosphate [cytoplasm]
   Genes: unknown gene and (g.207245.CDS.1290 or g.207245.CDS.1430) and g.207245.CDS.1781

78. Mercury (Hg+2) ABC transporter
   ATP [cytoplasm] + H2O [cytoplasm] + Hg2+ [cytoplasm] → ADP [cytoplasm] + H+ [cytoplasm] + Hg2+ [extracellular] + phosphate [cytoplasm]
   Genes: g.207245.CDS.351 or g.207245.CDS.2050 or g.207245.CDS.2584 or g.207245.CDS.1291 or g.207245.CDS.1351 or g.207245.CDS.2741 or g.207245.CDS.2657 or g.207245.CDS.2260

79. L-histidine reversible transport via proton symport
   H+ [extracellular] + L-histidine [extracellular] ⇌ H+ [cytoplasm] + L-histidine [cytoplasm]

80. Hypoxanthine Transport
   Hypoxanthine [extracellular] ⇌ Hypoxanthine [cytoplasm]
   Genes: g.207245.CDS.2414

81. L-isoleucine transport via ABC system
   ATP [cytoplasm] + H2O [cytoplasm] + L-isoleucine [extracellular] → ADP [cytoplasm] + H+ [cytoplasm] + L-isoleucine [cytoplasm] + phosphate [cytoplasm]
   Genes: g.207245.CDS.2481 or g.207245.CDS.2320 or g.207245.CDS.2694 or g.207245.CDS.2391 or g.207245.CDS.2608

82. Transport of Inositol via Proton Symport, EC 2.6.1.42
   H+ [extracellular] + myo-inositol [extracellular] ⇌ H+ [cytoplasm] + myo-inositol [cytoplasm]
   Genes: g.207245.CDS.2294 or g.207245.CDS.1204

83. isethionate transport via ABC system
   ATP [cytoplasm] + H2O [cytoplasm] + Isethionic acid [extracellular] → ADP [cytoplasm] + H+ [cytoplasm] + Isethionic acid [cytoplasm] + phosphate [cytoplasm]
   Genes: g.207245.CDS.1781 and (g.207245.CDS.1430 or g.207245.CDS.1290) and unknown gene

84. Isocaproate transport via proton symport
   H+ [extracellular] + Isocaproate [extracellular] ⇌ H+ [cytoplasm] + Isocaproate [cytoplasm]

85. Isovalerate transport via proton symport
   H+ [extracellular] + Isovalerate, 3-Methylbutanoate [extracellular] ⇌ H+ [cytoplasm] + Isovalerate, 3-Methylbutanoate [cytoplasm]

86. L-cysteate transport via ABC system
   L-cysteate(1-) [extracellular] + ATP [cytoplasm] + H2O [cytoplasm] → L-cysteate(1-) [cytoplasm] + ADP [cytoplasm] + H+ [cytoplasm] + phosphate [cytoplasm]
   Genes: g.207245.CDS.1781 and unknown gene and (g.207245.CDS.1290 or g.207245.CDS.1430)

87. L-leucine transport via ABC system
   ATP [cytoplasm] + H2O [cytoplasm] + L-leucine [extracellular] → ADP [cytoplasm] + H+ [cytoplasm] + L-leucine [cytoplasm] + phosphate [cytoplasm]
   Genes: g.207245.CDS.2481 or g.207245.CDS.2320 or g.207245.CDS.2694 or g.207245.CDS.2391 or g.207245.CDS.2608

88. L-leucine reversible transport via proton symport
   H+ [extracellular] + L-leucine [extracellular] ⇌ H+ [cytoplasm] + L-leucine [cytoplasm]

89. L-lysine reversible transport via proton symport
   H+ [extracellular] + L-lysine [extracellular] ⇌ H+ [cytoplasm] + L-lysine [cytoplasm]

90. maltohexaose transport via ABC system
   ATP [cytoplasm] + H2O [cytoplasm] + Maltohexaose [extracellular] → ADP [cytoplasm] + H+ [cytoplasm] + Maltohexaose [cytoplasm] + phosphate [cytoplasm]
   Genes: g.207245.CDS.1183 or g.207245.CDS.1021 or g.207245.CDS.1590 or g.207245.CDS.365 or g.207245.CDS.1397

91. Maltotriose transport via ABC system, EC 3.6.3
   ATP [cytoplasm] + H2O [cytoplasm] + maltotriose [extracellular] → ADP [cytoplasm] + H+ [cytoplasm] + maltotriose [cytoplasm] + phosphate [cytoplasm]
   Genes: unknown gene and g.207245.CDS.1397 and g.207245.CDS.1183 and (g.207245.CDS.1021 or g.207245.CDS.1590 or g.207245.CDS.365)

92. maltose transport via ABC system, EC 3.6.3.19
   ATP [cytoplasm] + H2O [cytoplasm] + Maltose [extracellular] → ADP [cytoplasm] + H+ [cytoplasm] + Maltose [cytoplasm] + phosphate [cytoplasm]
   Genes: g.207245.CDS.1183 and (g.207245.CDS.1590 or g.207245.CDS.365 or g.207245.CDS.1021) and g.207245.CDS.1397

93. maltose transport via PEP:Pyr PTS
   Maltose [extracellular] + Phosphoenolpyruvate [cytoplasm] → Maltose 6-phosphate [cytoplasm] + Pyruvate [cytoplasm]
   Genes: g.207245.CDS.1369 and unknown genes

94. mannotriose transport via ABC transporter
   ATP [cytoplasm] + H2O [cytoplasm] + mannotriose (beta-1,4) [extracellular] → ADP [cytoplasm] + H+ [cytoplasm] + mannotriose (beta-1,4) [cytoplasm] + phosphate [cytoplasm]

95. mannose transport via ABC transporter
   ATP [cytoplasm] + H2O [cytoplasm] + D-Mannose [extracellular] → ADP [cytoplasm] + H+ [cytoplasm] + D-Mannose [cytoplasm] + phosphate [cytoplasm]

96. D-mannose transport via PEP:Pyr PTS
   D-Mannose [extracellular] + Phosphoenolpyruvate [cytoplasm] → D-Mannose 6-phosphate [cytoplasm] + Pyruvate [cytoplasm]
   Genes: g.207245.CDS.866 or (g.207245.CDS.1369 and (g.207245.CDS.825 or g.207245.CDS.605) and unknown gene and g.207245.CDS.728 and (g.207245.CDS.825 or g.207245.CDS.605))

97. melibiose transport via ABC system (import)
   ATP [cytoplasm] + H2O [cytoplasm] + Melibiose [extracellular] → ADP [cytoplasm] + H+ [cytoplasm] + Melibiose [cytoplasm] + phosphate [cytoplasm]

98. L-methionyl-L-alanine transport via ABC system
   ATP [cytoplasm] + H2O [cytoplasm] + L-methionyl-L-alanine [extracellular] → ADP [cytoplasm] + H+ [cytoplasm] + L-methionyl-L-alanine [cytoplasm] + phosphate [cytoplasm]
   Genes: g.207245.CDS.497 or g.207245.CDS.794 or g.207245.CDS.862 or g.207245.CDS.1221 or g.207245.CDS.627 or g.207245.CDS.105 or g.207245.CDS.1146 or g.207245.CDS.1153 or g.207245.CDS.1292 or g.207245.CDS.1034 or g.207245.CDS.110 or g.207245.CDS.6

99. D-methionine transport via ABC system
   ATP [cytoplasm] + H2O [cytoplasm] + D-Methionine [extracellular] → ADP [cytoplasm] + H+ [cytoplasm] + D-Methionine [cytoplasm] + phosphate [cytoplasm]
   Genes: (g.207245.CDS.1230 or g.207245.CDS.2386 or g.207245.CDS.2189) and (g.207245.CDS.1383 or g.207245.CDS.2691) and unknown gene

100. L-methionine S-oxide transport via ABC system
   ATP [cytoplasm] + H2O [cytoplasm] + L-Methionine Sulfoxide [extracellular] → ADP [cytoplasm] + H+ [cytoplasm] + L-Methionine Sulfoxide [cytoplasm] + phosphate [cytoplasm]
   Genes: unknown gene and (g.207245.CDS.1383 or g.207245.CDS.2691) and (g.207245.CDS.1230 or g.207245.CDS.2386 or g.207245.CDS.2189)

101. L-methionine R-oxide transport via ABC system
   ATP [cytoplasm] + H2O [cytoplasm] + L-methionine-R-sulfoxide [extracellular] → ADP [cytoplasm] + H+ [cytoplasm] + L-methionine-R-sulfoxide [cytoplasm] + phosphate [cytoplasm]
   Genes: unknown gene and (g.207245.CDS.1230 or g.207245.CDS.2386 or g.207245.CDS.2189) and (g.207245.CDS.2691 or g.207245.CDS.1383)

102. L-methionine transport via ABC system
   ATP [cytoplasm] + H2O [cytoplasm] + L-methionine [extracellular] → ADP [cytoplasm] + H+ [cytoplasm] + L-methionine [cytoplasm] + phosphate [cytoplasm]
   Genes: unknown gene and (g.207245.CDS.2189 or g.207245.CDS.1230 or g.207245.CDS.2386) and (g.207245.CDS.1383 or g.207245.CDS.2691)

103. mannitol transport via PEP:Pyr PTS
   D-Mannitol [extracellular] + Phosphoenolpyruvate [cytoplasm] → D-Mannitol 1-phosphate [cytoplasm] + Pyruvate [cytoplasm]
   Genes: g.207245.CDS.2020 and g.207245.CDS.1369 and g.207245.CDS.2106 and unknown gene and g.207245.CDS.2020

104. manganese transport in via proton symport
   H+ [extracellular] + Mn2+ [extracellular] → H+ [cytoplasm] + Mn2+ [cytoplasm]
   Genes: g.207245.CDS.536

105. MOPS transport via ABC system
   ATP [cytoplasm] + H2O [cytoplasm] + 3-(n-Morpholino)Propanesulfonic Acid [extracellular] → ADP [cytoplasm] + H+ [cytoplasm] + 3-(n-Morpholino)Propanesulfonic Acid [cytoplasm] + phosphate [cytoplasm]
   Genes: g.207245.CDS.1781 and unknown gene and (g.207245.CDS.1290 or g.207245.CDS.1430)

106. methanesulfonate transport via ABC system (periplasm)
   ATP [cytoplasm] + H2O [cytoplasm] + methanesulfonate [extracellular] → ADP [cytoplasm] + H+ [cytoplasm] + methanesulfonate [cytoplasm] + phosphate [cytoplasm]
   Genes: g.207245.CDS.1781 and unknown gene and (g.207245.CDS.1290 or g.207245.CDS.1430)

107. Sodium Proton Antiporter (H:Na Is 1:1)
   H+ [extracellular] + Sodium [cytoplasm] ⇌ H+ [cytoplasm] + Sodium [extracellular]
   Genes: g.207245.CDS.2314 or g.207245.CDS.2399 or g.207245.CDS.2104 or g.207245.CDS.744 or g.207245.CDS.235 or (unknown gene and g.207245.CDS.235)

108. Nicotinamide transport by proton symport reversible
   H+ [cytoplasm] + Nicotinamide [cytoplasm] ⇌ H+ [extracellular] + Nicotinamide [extracellular]

109. Transport of Ammonium ion, EC 3.2.1.18
   Ammonium [extracellular] ⇌ Ammonium [cytoplasm]

110. NMN permease
   NMN [extracellular] → NMN [cytoplasm]
   Genes: g.207245.CDS.929

111. nitrate transport via ABC system
   ATP [cytoplasm] + H2O [cytoplasm] + Nitrate [extracellular] → ADP [cytoplasm] + H+ [cytoplasm] + Nitrate [cytoplasm] + phosphate [cytoplasm]
   Genes: g.207245.CDS.1173

112. O2 Transport (Diffusion)
   O2 [extracellular] ⇌ O2 [cytoplasm]

113. Octadecanoate transport via proton symport
   H+ [extracellular] + octadecanoate (n-C18:0) [extracellular] → H+ [cytoplasm] + octadecanoate (n-C18:0) [cytoplasm]

114. Lead (Pb+2) ABC transporter
   ATP [cytoplasm] + H2O [cytoplasm] + Lead [cytoplasm] → ADP [cytoplasm] + H+ [cytoplasm] + Lead [extracellular] + phosphate [cytoplasm]
   Genes: g.207245.CDS.2260 or g.207245.CDS.2657 or g.207245.CDS.2741 or g.207245.CDS.351 or g.207245.CDS.1351 or g.207245.CDS.1291 or g.207245.CDS.2584 or g.207245.CDS.2050

115. L-phenylalanine reversible transport via proton symport
   H+ [extracellular] + L-phenylalanine [extracellular] ⇌ H+ [cytoplasm] + L-phenylalanine [cytoplasm]

116. phosphate transport via ABC system, EC 3.6.3.27
   ATP [cytoplasm] + H2O [cytoplasm] + phosphate [extracellular] → ADP [cytoplasm] + H+ [cytoplasm] + 2 phosphate [cytoplasm]
   Genes: g.207245.CDS.646 and g.207245.CDS.992 and g.207245.CDS.442 and g.207245.CDS.515

117. Transport of Orthophosphate, EC 3.2.1.18
   H+ [extracellular] + phosphate [extracellular] ⇌ H+ [cytoplasm] + phosphate [cytoplasm]
   Genes: g.207245.CDS.1010

118. Pantothenate transport via ECF transporter
   ATP [cytoplasm] + H2O [cytoplasm] + (R)-Pantothenate [extracellular] → ADP [cytoplasm] + H+ [cytoplasm] + phosphate [cytoplasm] + (R)-Pantothenate [cytoplasm]

119. Propionate transport via proton symport reversible
   H+ [cytoplasm] + Propionate [cytoplasm] ⇌ H+ [extracellular] + Propionate [extracellular]

120. Diphosphate export via proton symport
   H+ [cytoplasm] + Diphosphate [cytoplasm] → H+ [extracellular] + Diphosphate [extracellular]
   Genes: g.207245.CDS.1010

121. Transport of Proline via Pat4
   L-proline [extracellular] ⇌ L-proline [cytoplasm]
   Genes: g.207245.CDS.914

122. L-proline transport via ABC system
   ATP [cytoplasm] + H2O [cytoplasm] + L-proline [extracellular] → ADP [cytoplasm] + H+ [cytoplasm] + phosphate [cytoplasm] + L-proline [cytoplasm]
   Genes: g.207245.CDS.651 or g.207245.CDS.1137 or g.207245.CDS.197

123. L proline transport in via proton symport
   H+ [extracellular] + L-proline [extracellular] → H+ [cytoplasm] + L-proline [cytoplasm]
   Genes: g.207245.CDS.914

124. Putrescine-ABC transport, EC 3.6.3.31
   ATP [cytoplasm] + H2O [cytoplasm] + Putrescine [extracellular] → ADP [cytoplasm] + H+ [cytoplasm] + phosphate [cytoplasm] + Putrescine [cytoplasm]
   Genes: unknown genes and g.207245.CDS.1531 and unknown gene

125. Pyridoxamine transport via ECF transporter
   ATP [cytoplasm] + H2O [cytoplasm] + Pyridoxamine [extracellular] → ADP [cytoplasm] + H+ [cytoplasm] + phosphate [cytoplasm] + Pyridoxamine [cytoplasm]

126. Pyridoxine transport via ECF transporter
   ATP [cytoplasm] + H2O [cytoplasm] + Pyridoxine [extracellular] → ADP [cytoplasm] + H+ [cytoplasm] + phosphate [cytoplasm] + Pyridoxine [cytoplasm]

127. Pyridoxal transport via ECF transporter
   ATP [cytoplasm] + H2O [cytoplasm] + Pyridoxal [extracellular] → ADP [cytoplasm] + H+ [cytoplasm] + phosphate [cytoplasm] + Pyridoxal [cytoplasm]

128. Ubiquinone-8 uptake via ABC transporter
   ATP [cytoplasm] + H2O [cytoplasm] + Ubiquinone-8 [extracellular] → ADP [cytoplasm] + H+ [cytoplasm] + phosphate [cytoplasm] + Ubiquinone-8 [cytoplasm]

129. raffinose transport via ABC system (import)
   ATP [cytoplasm] + H2O [cytoplasm] + Raffinose [extracellular] → ADP [cytoplasm] + H+ [cytoplasm] + phosphate [cytoplasm] + Raffinose [cytoplasm]

130. riboflavin transport in via proton symport reversible
   H+ [extracellular] + Riboflavin [extracellular] ⇌ H+ [cytoplasm] + Riboflavin [cytoplasm]

131. salicin transport via PEP:Pyr PTS
   Phosphoenolpyruvate [cytoplasm] + Salicin [extracellular] → Pyruvate [cytoplasm] + Salicin 6-phosphate [cytoplasm]
   Genes: g.207245.CDS.1141 and g.207245.CDS.1141 and g.207245.CDS.1369 and unknown gene and g.207245.CDS.1141

132. D sorbitol transport via PEPPyr PTS
   Phosphoenolpyruvate [cytoplasm] + D-glucitol [extracellular] → Pyruvate [cytoplasm] + D-Sorbitol 6-phosphate [cytoplasm]
   Genes: unknown genes and g.207245.CDS.1369

133. L-serine reversible transport via proton symport
   H+ [extracellular] + L-serine [extracellular] ⇌ H+ [cytoplasm] + L-serine [cytoplasm]
   Genes: g.207245.CDS.1185 or g.207245.CDS.661

134. sulfate transport in via proton symport
   H+ [extracellular] + sulfate [extracellular] ⇌ H+ [cytoplasm] + sulfate [cytoplasm]

135. spermidine transport via ABC system, EC 3.6.3.31
   ATP [cytoplasm] + H2O [cytoplasm] + Spermidine [extracellular] → ADP [cytoplasm] + H+ [cytoplasm] + phosphate [cytoplasm] + Spermidine [cytoplasm]
   Genes: unknown genes and g.207245.CDS.1531 and unknown gene

136. stachyose transport via ABC system (import)
   ATP [cytoplasm] + H2O [cytoplasm] + Stachyose [extracellular] → ADP [cytoplasm] + H+ [cytoplasm] + phosphate [cytoplasm] + Stachyose [cytoplasm]

137. succinate transport via proton symport
   H+ [extracellular] + Succinate [extracellular] ⇌ H+ [cytoplasm] + Succinate [cytoplasm]

138. sucrose transport via PEP:Pyr PTS, EC 2.7.1.69
   Phosphoenolpyruvate [cytoplasm] + Sucrose [extracellular] → Pyruvate [cytoplasm] + Sucrose 6-phosphate [cytoplasm]
   Genes: unknown genes and g.207245.CDS.1369

139. sulfoacetate transport via ABC system
   ATP [cytoplasm] + H2O [cytoplasm] + sulfoacetate [extracellular] → ADP [cytoplasm] + H+ [cytoplasm] + phosphate [cytoplasm] + sulfoacetate [cytoplasm]
   Genes: g.207245.CDS.1781 and unknown gene and (g.207245.CDS.1430 or g.207245.CDS.1290)

140. taurine transport via ABC system, EC 3.6.3.36
   ATP [cytoplasm] + H2O [cytoplasm] + Taurine [extracellular] → ADP [cytoplasm] + H+ [cytoplasm] + phosphate [cytoplasm] + Taurine [cytoplasm]
   Genes: (unknown gene and (g.207245.CDS.1290 or g.207245.CDS.1430) and g.207245.CDS.1781) or g.207245.CDS.1173

141. thiamine transport via ABC system
   ATP [cytoplasm] + H2O [cytoplasm] + Thiamin [extracellular] → ADP [cytoplasm] + H+ [cytoplasm] + phosphate [cytoplasm] + Thiamin [cytoplasm]
   Genes: g.207245.CDS.23 and unknown gene and g.207245.CDS.400

142. Thiamine Transport in via Proton Antiport
   H+ [cytoplasm] + Thiamin [extracellular] ⇌ H+ [extracellular] + Thiamin [cytoplasm]
   Genes: g.207245.CDS.1431

143. L-threonine reversible transport via proton symport
   H+ [extracellular] + L-threonine [extracellular] ⇌ H+ [cytoplasm] + L-threonine [cytoplasm]

144. trehalose transport via PEP:Pyr PTS, EC 2.7.1.69
   Phosphoenolpyruvate [cytoplasm] + Trehalose [extracellular] → Pyruvate [cytoplasm] + alpha,alpha-Trehalose 6-phosphate [cytoplasm]
   Genes: unknown gene and g.207245.CDS.1369 and unknown genes

145. L-tryptophan reversible transport via proton symport
   H+ [extracellular] + L-tryptophan [extracellular] ⇌ H+ [cytoplasm] + L-tryptophan [cytoplasm]

146. L-tyrosine reversible transport via proton symport
   H+ [extracellular] + L-tyrosine [extracellular] ⇌ H+ [cytoplasm] + L-tyrosine [cytoplasm]

147. uracil transport in via proton symport
   H+ [extracellular] + uracil [extracellular] → H+ [cytoplasm] + uracil [cytoplasm]
   Genes: g.207245.CDS.1431 or g.207245.CDS.2304

148. L-valine transport via ABC system
   ATP [cytoplasm] + H2O [cytoplasm] + L-valine [extracellular] → ADP [cytoplasm] + H+ [cytoplasm] + phosphate [cytoplasm] + L-valine [cytoplasm]
   Genes: g.207245.CDS.2481 or g.207245.CDS.2320 or g.207245.CDS.2694 or g.207245.CDS.2391 or g.207245.CDS.2608

149. xanthine transport in via proton symport
   H+ [extracellular] + Xanthine [extracellular] → H+ [cytoplasm] + Xanthine [cytoplasm]
   Genes: g.207245.CDS.1485

150. Y+Lat2 Utilized Transport
   L-arginine [extracellular] + Ornithine [cytoplasm] ⇌ L-arginine [cytoplasm] + Ornithine [extracellular]
   Genes: g.207245.CDS.743

151. Major Facilitator(MFS) TCDB:2.A.1.14.6
   Chloride [extracellular] ⇌ Chloride [cytoplasm]
   Genes: g.207245.CDS.2100

152. Copper transport via ABC system, EC 3.6.3.4
   ATP [cytoplasm] + Cu2+ [extracellular] + H2O [cytoplasm] → ADP [cytoplasm] + Cu2+ [cytoplasm] + H+ [cytoplasm] + phosphate [cytoplasm]
   Genes: g.207245.CDS.1291 or g.207245.CDS.2050 or g.207245.CDS.2584 or g.207245.CDS.1351 or g.207245.CDS.351 or g.207245.CDS.2657 or g.207245.CDS.2741 or g.207245.CDS.2260

153. Copper export via ATPase, EC 3.6.3, 3.6.3.4
   ATP [cytoplasm] + Cu2+ [cytoplasm] + H2O [cytoplasm] → ADP [cytoplasm] + Cu2+ [extracellular] + H+ [cytoplasm] + phosphate [cytoplasm]
   Genes: g.207245.CDS.351 or g.207245.CDS.2050 or g.207245.CDS.2584 or g.207245.CDS.1291 or g.207245.CDS.1351 or g.207245.CDS.2741 or g.207245.CDS.2657 or g.207245.CDS.2260

154. malate-H+/na1[c]-lactate antiporter
   2 H+ [extracellular] + L-lactate [cytoplasm] + L-malate [extracellular] + Sodium [cytoplasm] ⇌ 2 H+ [cytoplasm] + L-lactate [extracellular] + L-malate [cytoplasm] + Sodium [extracellular]
   Genes: g.207245.CDS.176

155. L-lactate reversible transport in via proton symport irreversible
   H+ [extracellular] + L-lactate [extracellular] → H+ [cytoplasm] + L-lactate [cytoplasm]

156. Na+ lactate / malate H+ antiporter
   H+ [cytoplasm] + D-lactate [extracellular] + L-malate [cytoplasm] + Sodium [extracellular] ⇌ H+ [extracellular] + D-lactate [cytoplasm] + L-malate [extracellular] + Sodium [cytoplasm]
   Genes: g.207245.CDS.176

157. na1[c]/malate symporter
   L-malate [extracellular] + Sodium [extracellular] ⇌ L-malate [cytoplasm] + Sodium [cytoplasm]
   Genes: g.207245.CDS.176

158. magnesium transport via ABC system, EC 3.6.3.2
   ATP [cytoplasm] + H2O [cytoplasm] + magnesium [extracellular] → ADP [cytoplasm] + H+ [cytoplasm] + magnesium [cytoplasm] + phosphate [cytoplasm]

159. magnesium transport in/out via permease (no H+)
   magnesium [cytoplasm] ⇌ magnesium [extracellular]
   Genes: g.207245.CDS.1525

160. D-ribose transport out via ABC system
   ATP [cytoplasm] + H2O [cytoplasm] + D-ribose [cytoplasm] → ADP [cytoplasm] + H+ [cytoplasm] + phosphate [cytoplasm] + D-ribose [extracellular]
   Genes: g.207245.CDS.2048 and g.207245.CDS.2079 and g.207245.CDS.2535 and g.207245.CDS.2735

161. D-ribose transport via ABC system, EC 3.6.3.17
   ATP [cytoplasm] + H2O [cytoplasm] + D-ribose [extracellular] → ADP [cytoplasm] + H+ [cytoplasm] + phosphate [cytoplasm] + D-ribose [cytoplasm]
   Genes: g.207245.CDS.2048 and g.207245.CDS.2735 and g.207245.CDS.2535 and g.207245.CDS.2079

Subsystem: Transport, extracellular